Organism: Rattus norvegicus (translated from human by orthology)
Evidence: text mining, prediction, high-throughput screens or automatic expansion of pathway diagrams; not curated as such by hand

Text-mined or predicted regulation:
1. Cdk2 acts on [this gene product] [NetworKIN; PMID 17570479]
2. Csnk1e acts on [this gene product] [NetworKIN; PMID 17570479]
3. F7FJ32 acts on [this gene product] [NetworKIN; PMID 17570479]
4. Gsk3b acts on [this gene product] [NetworKIN; PMID 17570479]
5. Mapk8 acts on [this gene product] [NetworKIN; PMID 17570479]
6. Prkacb acts on [this gene product] [NetworKIN; PMID 17570479]
7. Prkcb (Protein kinase C beta type) acts on [this gene product] [NetworKIN; PMID 17570479]
8. Rps6ka3 acts on [this gene product] [NetworKIN; PMID 17570479]
9. Myc (Myc proto-oncogene protein) regulates transcription of [this gene product] [HTRIdb, ReMap, DoRothEA confidence D; PMID 18414489]
10. Transcription factors without a cited paper, each regulates transcription of [this gene product]: A0A0A0MY02, A0A0G2K7Q3, A0A8I5ZW83, A0A8I5ZY95, A0A8I6AE94, A0A8I6AKC1, A0A8I6AMA1, A6HIJ2, A6HRJ3, A6HTZ6, A6JIQ4, A6JMJ5, A6K4S7, A6K7B1, A6KC47, A6KIC0, Arid3a, Atf2, Atf3, Atf7, Bhlhe40, Creb1, Creb3l1, Crem, Cux1, E2f6, Elf3, Esr2, Fosl1, Fosl2, Foxm1, Foxp2, Grhl2, Hnf4g, Ikzf1, Irf1, Irf2, Jun, Jund, Kdm5b, Klf5, Klf6, Maf, Maff, Max, Maz, Mbd1, Mbd3, Mnt, Mynn, Neurod1, Nfe2, Nfe2l2, Nfkb1, Nfkb2, Nfya, Nr1h2, Nr2f1, Nr2f2, Nr2f6, Nrf1, Pax5, Pknox1, Prox1, Q6MG87, Rara, Rela, Relb, Smad1, Smad3, Snai2, Sox13, Sox6, Sox9, Srebf2, Tbp, Tcf12, Tcf7, Tcf7l2, Tead4, Terf1, Tfdp1, Tgif2, Tp53, Tp63, Twist1, Yy1, Zbtb7a, Zfp658, Zkscan1, Znf24, Znf750 [ReMap, DoRothEA confidence D]; A0A8I5ZMQ8, A6IHU9, E2f4, Epas1, Esr1, Foxp1, Gata2, Zfp263 [PAZAR, DoRothEA confidence D]; A0A8I5ZMT2, Mxi1, Pgr, Rxra, Sp1, Zeb1 [ARACNe-GTEx, ReMap, DoRothEA confidence C]; A6K2T4, Nr3c1 [ENCODE-proximal, ReMap, DoRothEA confidence D]; Ebf1, Ep300, Smarcc1, Spi1 [ENCODE-proximal]; Egr1, Ets1, Gata3, Hnf4a, Prdm14 [PAZAR, ReMap, DoRothEA confidence B]; Fos [ENCODE-proximal, PAZAR, ReMap, DoRothEA confidence B]; Foxa1 [ENCODE-proximal, PAZAR, DoRothEA confidence D]; Klf1 [HOCOMOCO, ReMap, DoRothEA confidence C]; Mitf [ARACNe-GTEx, PAZAR, DoRothEA confidence D]; Tfap2c [HOCOMOCO, JASPAR, PAZAR, ReMap, DoRothEA confidence B]

Target: Ahnak
Identifier: A0A0G2JUA5